Organism: Capsella grandiflora
Source: PlantRegMap
Method: promoter scan with the factor's binding motif, no further support

Genes with the motif in their promoter (1174):
Cagra.1642s0044, Cagra.8284s0003, Cagra.1757s0019, Cagra.4610s0005, Cagra.0239s0020, Cagra.3527s0013, Cagra.0450s0020, Cagra.0551s0057, Cagra.0248s0050, Cagra.1696s0030, Cagra.1850s0011, Cagra.0114s0026, Cagra.17783s0001, Cagra.0906s0023, Cagra.10514s0002, Cagra.9217s0020, Cagra.4909s0009, Cagra.0484s0001, Cagra.1225s0099, Cagra.3631s0018, Cagra.0301s0105, Cagra.0531s0006, Cagra.8839s0001, Cagra.1209s0013, Cagra.3373s0016,
Cagra.0316s0073, Cagra.2849s0016, Cagra.7712s0002, Cagra.3501s0047, Cagra.12518s0001, Cagra.2767s0003, Cagra.0664s0059, Cagra.16111s0006, Cagra.30350s0001, Cagra.5494s0020, Cagra.3744s0011, Cagra.1838s0027, Cagra.6704s0005, Cagra.2519s0043, Cagra.7352s0007, Cagra.0897s0019, Cagra.1569s0001, Cagra.0154s0005, Cagra.1062s0019, Cagra.2428s0007, Cagra.0418s0015, Cagra.7690s0001, Cagra.27435s0001, Cagra.2494s0012, Cagra.1517s0002,
Cagra.2692s0019, Cagra.7534s0001, Cagra.1508s0030, Cagra.16484s0001, Cagra.0418s0008, Cagra.6652s0003, Cagra.6254s0042, Cagra.21096s0001, Cagra.13847s0002, Cagra.2848s0068, Cagra.5058s0010, Cagra.0068s0004, Cagra.22481s0001, Cagra.0716s0053, Cagra.1261s0014, Cagra.0248s0102, Cagra.20753s0001, Cagra.12562s0003, Cagra.15150s0003, Cagra.3217s0004, Cagra.10304s0007, Cagra.7154s0001, Cagra.1451s0001, Cagra.0799s0035, Cagra.1696s0043,
Cagra.3696s0012, Cagra.2848s0067, Cagra.22929s0002, Cagra.0026s0017, Cagra.1508s0120, Cagra.1695s0030, Cagra.3366s0013, Cagra.17899s0005, Cagra.28728s0001, Cagra.1972s0003, Cagra.1671s0002, Cagra.2515s0002, Cagra.14923s0001, Cagra.16662s0002, Cagra.0751s0008, Cagra.1952s0018, Cagra.1968s0113, Cagra.0216s0044, Cagra.0690s0018, Cagra.2171s0012, Cagra.1418s0003, Cagra.4936s0002, Cagra.0248s0021, Cagra.1670s0033, Cagra.3631s0014,
Cagra.1004s0008, Cagra.1148s0013, Cagra.1517s0023, Cagra.2238s0001, Cagra.1125s0012, Cagra.3373s0062, Cagra.1757s0021, Cagra.1961s0077, Cagra.4395s0015, Cagra.0906s0009, Cagra.25917s0010, Cagra.0796s0022, Cagra.0787s0002, Cagra.1670s0007, Cagra.2179s0035, Cagra.1968s0130, Cagra.2117s0026, Cagra.3392s0014, Cagra.0922s0008, Cagra.5059s0002, Cagra.14002s0003, Cagra.0736s0037, Cagra.0993s0009, Cagra.4845s0012, Cagra.0239s0019,
Cagra.5527s0002, Cagra.1671s0151, Cagra.14988s0001, Cagra.1968s0011, Cagra.4327s0006, Cagra.0894s0014, Cagra.17308s0002, Cagra.0096s0037, Cagra.0301s0093, Cagra.8839s0002, Cagra.0551s0011, Cagra.1968s0143, Cagra.17555s0001, Cagra.5146s0001, Cagra.0301s0112, Cagra.0149s0012, Cagra.2935s0010, Cagra.12914s0001, Cagra.19750s0001, Cagra.1062s0061, Cagra.4273s0006, Cagra.1642s0036, Cagra.1062s0014, Cagra.4273s0007, Cagra.0434s0052,
Cagra.1226s0106, Cagra.0534s0031, Cagra.0753s0038, Cagra.1891s0008, Cagra.2129s0001, Cagra.18069s0001, Cagra.0483s0003, Cagra.10726s0017, Cagra.3517s0017, Cagra.1671s0059, Cagra.4395s0038, Cagra.3802s0009, Cagra.0664s0078, Cagra.0444s0001, Cagra.0434s0014, Cagra.13768s0008, Cagra.2494s0009, Cagra.2007s0008, Cagra.3373s0043, Cagra.1968s0070, Cagra.3954s0015, Cagra.1671s0147, Cagra.5494s0001, Cagra.0062s0006, Cagra.0495s0040,
Cagra.2623s0002, Cagra.0824s0113, Cagra.0894s0010, Cagra.3348s0006, Cagra.9217s0026, Cagra.0056s0024, Cagra.1629s0082, Cagra.23916s0004, Cagra.0578s0062, Cagra.4247s0012, Cagra.4006s0026, Cagra.15150s0004, Cagra.1772s0011, Cagra.0925s0050, Cagra.3271s0008, Cagra.0005s0008, Cagra.0050s0074, Cagra.3517s0023, Cagra.0327s0007, Cagra.0352s0021, Cagra.0430s0021, Cagra.0301s0094, Cagra.7354s0012, Cagra.1725s0133, Cagra.3501s0164,
Cagra.1826s0001, Cagra.0690s0011, Cagra.0917s0071, Cagra.0567s0001, Cagra.15955s0001, Cagra.0154s0013, Cagra.0352s0032, Cagra.0909s0024, Cagra.0417s0006, Cagra.3132s0025, Cagra.2925s0005, Cagra.11216s0004, Cagra.0570s0031, Cagra.1822s0073, Cagra.1535s0012, Cagra.0004s0008, Cagra.1961s0017, Cagra.0448s0027, Cagra.2515s0019, Cagra.1085s0005, Cagra.0450s0018, Cagra.0301s0075, Cagra.0081s0002, Cagra.0133s0022, Cagra.1372s0033,
Cagra.4395s0102, Cagra.11386s0001, Cagra.0568s0067, Cagra.23981s0002, Cagra.1360s0002, Cagra.0448s0007, Cagra.1914s0024, Cagra.12076s0002, Cagra.2235s0017, Cagra.5954s0010, Cagra.1398s0040, Cagra.2192s0008, Cagra.2374s0039, Cagra.0342s0022, Cagra.3356s0094, Cagra.12043s0001, Cagra.0450s0016, Cagra.1632s0035, Cagra.0159s0001, Cagra.0824s0062, Cagra.0004s0016, Cagra.6197s0002, Cagra.13424s0011, Cagra.5518s0001, Cagra.2350s0089,
Cagra.3427s0002, Cagra.0698s0001, Cagra.10637s0004, Cagra.24786s0002, Cagra.1968s0066, Cagra.1062s0008, Cagra.1390s0004, Cagra.0578s0007, Cagra.0664s0006, Cagra.24647s0001, Cagra.5996s0002, Cagra.1777s0035, Cagra.1562s0035, Cagra.2240s0027, Cagra.2026s0021, Cagra.14341s0002, Cagra.0410s0004, Cagra.2961s0039, Cagra.18085s0001, Cagra.1216s0007, Cagra.2230s0006, Cagra.2383s0008, Cagra.5647s0021, Cagra.5641s0028, Cagra.0069s0006,
Cagra.14571s0002, Cagra.2374s0015, Cagra.0917s0019, Cagra.11298s0002, Cagra.2471s0038, Cagra.14642s0001, Cagra.7865s0004, Cagra.0860s0012, Cagra.13133s0001, Cagra.15018s0005, Cagra.0551s0028, Cagra.1636s0007, Cagra.1268s0009, Cagra.0569s0011, Cagra.4153s0021, Cagra.2179s0044, Cagra.2784s0004, Cagra.0622s0003, Cagra.0239s0006, Cagra.7094s0015, Cagra.1361s0063, Cagra.1952s0015, Cagra.0363s0001, Cagra.0352s0003, Cagra.3517s0030,
Cagra.0483s0077, Cagra.3514s0007, Cagra.6170s0024, Cagra.0160s0007, Cagra.13766s0001, Cagra.3598s0005, Cagra.6170s0020, Cagra.24049s0007, Cagra.4091s0005, Cagra.0799s0052, Cagra.1261s0013, Cagra.4909s0024, Cagra.0769s0001, Cagra.10726s0002, Cagra.2350s0044, Cagra.6152s0002, Cagra.2961s0040, Cagra.6169s0002, Cagra.1062s0013, Cagra.0288s0012, Cagra.0389s0012, Cagra.1629s0072, Cagra.0418s0016, Cagra.0050s0122, Cagra.1890s0002,
Cagra.2238s0068, Cagra.2240s0039, Cagra.0906s0017, Cagra.0334s0005, Cagra.4909s0050, Cagra.1968s0069, Cagra.5017s0006, Cagra.0448s0056, Cagra.15036s0015, Cagra.1850s0023, Cagra.1961s0058, Cagra.1657s0003, Cagra.0866s0001, Cagra.9490s0006, Cagra.1310s0014, Cagra.1642s0004, Cagra.0255s0025, Cagra.2236s0033, Cagra.3631s0004, Cagra.0402s0022, Cagra.0316s0018, Cagra.19733s0003, Cagra.0316s0063, Cagra.6952s0016, Cagra.0050s0075,
Cagra.1629s0022, Cagra.1587s0001, Cagra.3501s0076, Cagra.1561s0027, Cagra.28253s0001, Cagra.20715s0001, Cagra.10427s0022, Cagra.1718s0018, Cagra.4395s0031, Cagra.1365s0020, Cagra.1383s0009, Cagra.8130s0004, Cagra.1225s0051, Cagra.11315s0003, Cagra.3356s0060, Cagra.1968s0010, Cagra.2925s0001, Cagra.0050s0137, Cagra.0824s0063, Cagra.5476s0004, Cagra.3807s0004, Cagra.3501s0046, Cagra.0568s0126, Cagra.15036s0019, Cagra.0301s0049,
Cagra.18893s0001, Cagra.0824s0051, Cagra.5017s0009, Cagra.6456s0003, Cagra.20583s0001, Cagra.27189s0001, Cagra.0712s0040, Cagra.0682s0003, Cagra.0897s0005, Cagra.0026s0054, Cagra.0268s0018, Cagra.5224s0001, Cagra.2315s0003, Cagra.0050s0120, Cagra.0569s0001, Cagra.5954s0020, Cagra.3501s0096, Cagra.8444s0001, Cagra.0846s0013, Cagra.3744s0012, Cagra.0301s0078, Cagra.1194s0001, Cagra.1671s0396, Cagra.0876s0038, Cagra.2117s0033,
Cagra.0946s0010, Cagra.0248s0094, Cagra.0686s0022, Cagra.0334s0006, Cagra.6400s0002, Cagra.1626s0031, Cagra.4395s0210, Cagra.4395s0219, Cagra.2383s0009, Cagra.10304s0006, Cagra.1472s0018, Cagra.24093s0001, Cagra.2542s0007, Cagra.0605s0028, Cagra.1305s0032, Cagra.0542s0008, Cagra.6396s0001, Cagra.0834s0050, Cagra.2374s0055, Cagra.2925s0015, Cagra.0946s0007, Cagra.2098s0011, Cagra.0690s0029, Cagra.0120s0002, Cagra.11075s0001,
Cagra.3501s0014, Cagra.17470s0001, Cagra.3181s0019, Cagra.13768s0010, Cagra.1671s0265, Cagra.0334s0017, Cagra.0259s0003, Cagra.1725s0117, Cagra.2235s0036, Cagra.5627s0001, Cagra.6197s0005, Cagra.4727s0001, Cagra.0578s0018, Cagra.2231s0024, Cagra.6942s0033, Cagra.0888s0012, Cagra.1150s0035, Cagra.0690s0030, Cagra.2374s0047, Cagra.2098s0015, Cagra.20132s0006, Cagra.0824s0129, Cagra.0062s0007, Cagra.0495s0024, Cagra.0003s0019,
Cagra.2969s0008, Cagra.2418s0032, Cagra.0946s0008, Cagra.0404s0013, Cagra.0239s0008, Cagra.5588s0017, Cagra.0448s0045, Cagra.3675s0008, Cagra.0891s0013, Cagra.0567s0009, Cagra.0568s0167, Cagra.4290s0011, Cagra.2129s0014, Cagra.3706s0032, Cagra.0056s0028, Cagra.0926s0009, Cagra.0301s0099, Cagra.0149s0009, Cagra.5497s0010, Cagra.0483s0002, Cagra.1225s0029, Cagra.2026s0008, Cagra.0454s0002, Cagra.0878s0016, Cagra.7937s0002,
Cagra.1036s0004, Cagra.0133s0023, Cagra.0448s0005, Cagra.1850s0036, Cagra.1225s0115, Cagra.0239s0028, Cagra.3373s0051, Cagra.14303s0002, Cagra.3373s0022, Cagra.2240s0015, Cagra.6925s0001, Cagra.5641s0030, Cagra.17208s0001, Cagra.3418s0008, Cagra.1398s0029, Cagra.1398s0028, Cagra.3348s0005, Cagra.0753s0003, Cagra.1125s0019, Cagra.8111s0002, Cagra.0925s0026, Cagra.13359s0001, Cagra.1659s0006, Cagra.6011s0024, Cagra.0228s0048,
Cagra.0173s0006, Cagra.5497s0023, Cagra.1626s0004, Cagra.0239s0065, Cagra.0096s0085, Cagra.5458s0001, Cagra.1757s0001, Cagra.0568s0146, Cagra.10922s0001, Cagra.0888s0031, Cagra.3356s0085, Cagra.3132s0024, Cagra.0534s0044, Cagra.1365s0034, Cagra.5414s0017, Cagra.4273s0012, Cagra.1725s0130, Cagra.1569s0023, Cagra.6170s0019, Cagra.1261s0019, Cagra.0897s0075, Cagra.1562s0021, Cagra.4273s0003, Cagra.0534s0024, Cagra.0612s0021,
Cagra.15036s0034, Cagra.5996s0001, Cagra.3325s0008, Cagra.12428s0006, Cagra.3782s0006, Cagra.0003s0040, Cagra.0338s0017, Cagra.0712s0028, Cagra.0094s0003, Cagra.1618s0003, Cagra.1822s0011, Cagra.2240s0038, Cagra.6420s0004, Cagra.3545s0004, Cagra.1225s0048, Cagra.4395s0157, Cagra.0562s0051, Cagra.1655s0065, Cagra.1822s0074, Cagra.1968s0140, Cagra.1225s0111, Cagra.21579s0001, Cagra.2481s0007, Cagra.2692s0031, Cagra.1671s0237,
Cagra.4093s0029, Cagra.0147s0037, Cagra.0551s0032, Cagra.0114s0046, Cagra.2418s0022, Cagra.4909s0025, Cagra.2636s0008, Cagra.5458s0003, Cagra.0026s0003, Cagra.4190s0011, Cagra.1671s0049, Cagra.0566s0016, Cagra.11216s0002, Cagra.4396s0044, Cagra.3756s0013, Cagra.3126s0017, Cagra.0932s0005, Cagra.2117s0008, Cagra.4006s0010, Cagra.16662s0001, Cagra.0799s0031, Cagra.15669s0001, Cagra.0239s0015, Cagra.4006s0014, Cagra.1390s0016,
Cagra.13905s0001, Cagra.0701s0030, Cagra.3134s0002, Cagra.9490s0007, Cagra.2440s0002, Cagra.1912s0008, Cagra.4849s0007, Cagra.1336s0011, Cagra.1398s0043, Cagra.1508s0039, Cagra.20893s0003, Cagra.0993s0040, Cagra.5198s0005, Cagra.1671s0045, Cagra.1961s0082, Cagra.1508s0016, Cagra.2418s0019, Cagra.0255s0017, Cagra.1838s0031, Cagra.0612s0028, Cagra.2240s0044, Cagra.1744s0015, Cagra.0549s0003, Cagra.1655s0014, Cagra.3527s0023,
Cagra.20595s0001, Cagra.5346s0002, Cagra.4808s0001, Cagra.5253s0002, Cagra.4714s0002, Cagra.10348s0006, Cagra.0612s0001, Cagra.6254s0045, Cagra.5414s0028, Cagra.0196s0005, Cagra.0990s0009, Cagra.2495s0025, Cagra.7354s0011, Cagra.0558s0016, Cagra.17308s0005, Cagra.3371s0001, Cagra.1952s0026, Cagra.1618s0002, Cagra.11928s0002, Cagra.1398s0039, Cagra.0909s0007, Cagra.0551s0052, Cagra.0427s0003, Cagra.0753s0041, Cagra.0255s0013,
Cagra.1655s0010, Cagra.4091s0001, Cagra.1968s0007, Cagra.0483s0050, Cagra.1508s0105, Cagra.5118s0027, Cagra.25917s0009, Cagra.3198s0002, Cagra.14571s0010, Cagra.6722s0001, Cagra.0430s0018, Cagra.7352s0018, Cagra.5597s0001, Cagra.18780s0001, Cagra.0363s0008, Cagra.0001s0002, Cagra.2795s0001, Cagra.1511s0010, Cagra.0897s0007, Cagra.1226s0099, Cagra.3132s0015, Cagra.2641s0016, Cagra.1968s0086, Cagra.2369s0001, Cagra.3954s0013,
Cagra.2231s0016, Cagra.13897s0001, Cagra.13365s0007, Cagra.0824s0114, Cagra.1968s0137, Cagra.0808s0013, Cagra.3356s0059, Cagra.0483s0029, Cagra.18107s0001, Cagra.0134s0005, Cagra.16111s0007, Cagra.1850s0024, Cagra.24523s0002, Cagra.1968s0030, Cagra.1629s0033, Cagra.1655s0046, Cagra.0380s0064, Cagra.5070s0010, Cagra.2117s0030, Cagra.1085s0027, Cagra.0202s0003, Cagra.4553s0031, Cagra.1367s0001, Cagra.14421s0001, Cagra.2231s0022,
Cagra.1365s0087, Cagra.1961s0096, Cagra.29993s0001, Cagra.0084s0083, Cagra.1671s0358, Cagra.1365s0121, Cagra.6372s0011, Cagra.1561s0055, Cagra.0551s0051, Cagra.0932s0002, Cagra.6617s0008, Cagra.6152s0001, Cagra.13099s0001, Cagra.0753s0043, Cagra.8372s0011, Cagra.15591s0002, Cagra.2240s0034, Cagra.11298s0003, Cagra.7974s0008, Cagra.12114s0001, Cagra.0301s0040, Cagra.4395s0029, Cagra.7623s0002, Cagra.0003s0025, Cagra.25738s0001,
Cagra.13170s0008, Cagra.0334s0022, Cagra.27949s0001, Cagra.3527s0003, Cagra.5534s0001, Cagra.0612s0049, Cagra.4395s0078, Cagra.2233s0002, Cagra.6254s0044, Cagra.2925s0045, Cagra.1365s0126, Cagra.0796s0006, Cagra.0255s0037, Cagra.0664s0070, Cagra.0698s0019, Cagra.0787s0016, Cagra.13389s0004, Cagra.7526s0006, Cagra.2468s0008, Cagra.0664s0025, Cagra.0255s0031, Cagra.13261s0001, Cagra.0450s0021, Cagra.6594s0014, Cagra.3514s0019,
Cagra.1508s0019, Cagra.1365s0094, Cagra.1511s0001, Cagra.1062s0053, Cagra.9017s0004, Cagra.1968s0100, Cagra.0154s0003, Cagra.23892s0001, Cagra.4395s0190, Cagra.0448s0040, Cagra.1265s0001, Cagra.0824s0085, Cagra.0664s0009, Cagra.10427s0028, Cagra.8649s0003, Cagra.0690s0032, Cagra.0157s0005, Cagra.1365s0004, Cagra.3628s0002, Cagra.1873s0011, Cagra.18565s0001, Cagra.3631s0003, Cagra.4085s0001, Cagra.0686s0028, Cagra.2622s0033,
Cagra.0645s0027, Cagra.2516s0028, Cagra.0327s0005, Cagra.2567s0002, Cagra.2771s0012, Cagra.1424s0001, Cagra.0537s0007, Cagra.1148s0012, Cagra.2306s0025, Cagra.7094s0011, Cagra.1383s0016, Cagra.1317s0063, Cagra.0853s0001, Cagra.6133s0011, Cagra.2848s0069, Cagra.1456s0002, Cagra.4235s0002, Cagra.0612s0026, Cagra.0888s0030, Cagra.0448s0013, Cagra.0406s0003, Cagra.1626s0027, Cagra.2527s0007, Cagra.0824s0086, Cagra.10347s0001,
Cagra.2235s0034, Cagra.2991s0012, Cagra.3373s0042, Cagra.0448s0011, Cagra.0244s0011, Cagra.4082s0032, Cagra.8942s0001, Cagra.0450s0025, Cagra.3395s0006, Cagra.2611s0002, Cagra.0834s0030, Cagra.4395s0030, Cagra.2097s0018, Cagra.1036s0056, Cagra.1838s0013, Cagra.0701s0016, Cagra.1301s0005, Cagra.0218s0008, Cagra.23712s0001, Cagra.0187s0001, Cagra.7286s0012, Cagra.1838s0029, Cagra.0925s0069, Cagra.22481s0003, Cagra.1036s0051,
Cagra.0255s0012, Cagra.0410s0005, Cagra.0380s0035, Cagra.1504s0055, Cagra.0352s0034, Cagra.14132s0001, Cagra.0551s0039, Cagra.0407s0009, Cagra.1433s0007, Cagra.0154s0011, Cagra.0925s0024, Cagra.1508s0098, Cagra.1671s0179, Cagra.0917s0064, Cagra.14002s0008, Cagra.4137s0006, Cagra.4739s0002, Cagra.2240s0046, Cagra.0255s0039, Cagra.10266s0001, Cagra.0402s0068, Cagra.0566s0017, Cagra.2129s0007, Cagra.6066s0005, Cagra.2098s0014,
Cagra.4395s0035, Cagra.2175s0021, Cagra.7220s0001, Cagra.2641s0004, Cagra.0751s0001, Cagra.0666s0030, Cagra.2021s0006, Cagra.1619s0001, Cagra.5770s0011, Cagra.5641s0029, Cagra.0268s0015, Cagra.3413s0003, Cagra.0334s0025, Cagra.0096s0077, Cagra.5497s0020, Cagra.0004s0022, Cagra.4395s0135, Cagra.13153s0001, Cagra.0635s0016, Cagra.7526s0005, Cagra.0796s0004, Cagra.0952s0001, Cagra.0277s0020, Cagra.6622s0007, Cagra.1062s0018,
Cagra.3501s0157, Cagra.8472s0002, Cagra.1838s0028, Cagra.27502s0001, Cagra.12188s0001, Cagra.26726s0001, Cagra.29743s0002, Cagra.6788s0002, Cagra.1365s0033, Cagra.1718s0012, Cagra.2420s0009, Cagra.6197s0006, Cagra.1443s0018, Cagra.2776s0012, Cagra.0568s0024, Cagra.0926s0090, Cagra.4082s0018, Cagra.0255s0014, Cagra.6612s0002, Cagra.0026s0005, Cagra.8940s0001, Cagra.1262s0023, Cagra.1148s0001, Cagra.6943s0023, Cagra.0844s0003,
Cagra.6748s0006, Cagra.8085s0004, Cagra.1317s0057, Cagra.6160s0015, Cagra.1632s0011, Cagra.0134s0003, Cagra.3807s0052, Cagra.2230s0003, Cagra.0495s0002, Cagra.0076s0002, Cagra.0926s0071, Cagra.0133s0068, Cagra.0834s0019, Cagra.4006s0038, Cagra.6624s0012, Cagra.1268s0043, Cagra.2428s0006, Cagra.2315s0004, Cagra.4701s0009, Cagra.27637s0001, Cagra.1642s0043, Cagra.0824s0121, Cagra.0860s0013, Cagra.8966s0001, Cagra.6013s0001,
Cagra.23149s0001, Cagra.2238s0067, Cagra.10514s0001, Cagra.7750s0001, Cagra.2453s0013, Cagra.0003s0018, Cagra.1671s0058, Cagra.27856s0002, Cagra.6617s0004, Cagra.0612s0087, Cagra.4003s0042, Cagra.0716s0046, Cagra.8996s0011, Cagra.2350s0020, Cagra.1735s0008, Cagra.8632s0014, Cagra.3744s0004, Cagra.0925s0025, Cagra.0666s0010, Cagra.0434s0053, Cagra.1398s0044, Cagra.8024s0009, Cagra.1670s0016, Cagra.17450s0001, Cagra.1696s0035,
Cagra.0007s0053, Cagra.0154s0021, Cagra.1536s0011, Cagra.0053s0026, Cagra.7865s0008, Cagra.0316s0023, Cagra.0154s0019, Cagra.0173s0004, Cagra.27187s0001, Cagra.0605s0025, Cagra.0542s0057, Cagra.0301s0002, Cagra.3641s0009, Cagra.4396s0049, Cagra.0897s0033, Cagra.0277s0029, Cagra.16111s0004, Cagra.0666s0029, Cagra.1085s0077, Cagra.1194s0018, Cagra.0686s0030, Cagra.1131s0003, Cagra.0897s0020, Cagra.0799s0107, Cagra.15036s0018,
Cagra.6254s0046, Cagra.3864s0001, Cagra.0483s0027, Cagra.0684s0032, Cagra.0380s0013, Cagra.0139s0005, Cagra.1177s0001, Cagra.2515s0031, Cagra.5647s0058, Cagra.2171s0011, Cagra.0456s0004, Cagra.1671s0069, Cagra.0114s0005, Cagra.18243s0001, Cagra.1415s0009, Cagra.28753s0001, Cagra.2636s0007, Cagra.5646s0001, Cagra.0381s0013, Cagra.0007s0009, Cagra.0050s0066, Cagra.1131s0002, Cagra.0568s0013, Cagra.0248s0011, Cagra.0605s0080,
Cagra.12385s0009, Cagra.1225s0023, Cagra.0534s0047, Cagra.17697s0001, Cagra.1364s0008, Cagra.6677s0011, Cagra.0004s0023, Cagra.6400s0004, Cagra.1822s0019, Cagra.10510s0012, Cagra.2374s0064, Cagra.2374s0048, Cagra.0434s0064, Cagra.1383s0017, Cagra.18315s0005, Cagra.1968s0058, Cagra.0605s0079, Cagra.1961s0093, Cagra.1718s0013, Cagra.0316s0003, Cagra.1036s0018, Cagra.0922s0004, Cagra.0568s0183, Cagra.2374s0067, Cagra.4622s0009,
Cagra.2494s0016, Cagra.1225s0076, Cagra.12113s0005, Cagra.0551s0053, Cagra.10063s0002, Cagra.4396s0019, Cagra.1873s0005, Cagra.0255s0032, Cagra.1062s0047, Cagra.0053s0004, Cagra.12778s0002, Cagra.11433s0001, Cagra.1317s0027, Cagra.0650s0010, Cagra.4326s0005, Cagra.1226s0046, Cagra.0946s0023, Cagra.0701s0019, Cagra.0007s0064, Cagra.9729s0001, Cagra.0906s0028, Cagra.4553s0032, Cagra.0808s0016, Cagra.4909s0021, Cagra.2453s0003,
Cagra.1968s0129, Cagra.1305s0033, Cagra.1772s0006, Cagra.27278s0001, Cagra.4395s0225, Cagra.5541s0001, Cagra.1317s0052, Cagra.0534s0001, Cagra.1777s0034, Cagra.3134s0001, Cagra.1111s0004, Cagra.1225s0077, Cagra.12428s0010, Cagra.0993s0028, Cagra.2636s0027, Cagra.13237s0001, Cagra.15853s0001, Cagra.2238s0027, Cagra.0906s0027, Cagra.0080s0002, Cagra.0407s0002, Cagra.0402s0083, Cagra.1986s0006, Cagra.2848s0009, Cagra.3706s0013,
Cagra.1850s0015, Cagra.2179s0030, Cagra.2238s0107, Cagra.1365s0027, Cagra.15017s0005, Cagra.2969s0007, Cagra.3631s0015, Cagra.0043s0007, Cagra.1209s0005, Cagra.11587s0001, Cagra.4273s0010, Cagra.0179s0032, Cagra.3517s0049, Cagra.2969s0009, Cagra.6943s0022, Cagra.0013s0004, Cagra.25895s0002, Cagra.0964s0004, Cagra.1671s0009, Cagra.0050s0069, Cagra.8658s0002, Cagra.1225s0046, Cagra.15036s0014, Cagra.10840s0018, Cagra.12588s0001,
Cagra.0447s0005, Cagra.2192s0002, Cagra.17341s0002, Cagra.4396s0063, Cagra.1383s0020, Cagra.1655s0063, Cagra.0448s0012, Cagra.4701s0008, Cagra.5414s0044, Cagra.1582s0014, Cagra.3821s0003, Cagra.20454s0001, Cagra.2453s0002, Cagra.0004s0015, Cagra.0114s0044, Cagra.0342s0033, Cagra.2516s0018, Cagra.1953s0006, Cagra.1504s0034, Cagra.0716s0025, Cagra.5069s0001, Cagra.3308s0001, Cagra.11546s0014, Cagra.3356s0041, Cagra.4701s0013,
Cagra.0084s0030, Cagra.0629s0019, Cagra.5059s0001, Cagra.1561s0030, Cagra.0495s0030, Cagra.4925s0004, Cagra.3706s0024, Cagra.1822s0013, Cagra.4396s0060, Cagra.19778s0002, Cagra.2346s0013, Cagra.2438s0032, Cagra.3899s0001, Cagra.0084s0012, Cagra.12328s0001, Cagra.3519s0002, Cagra.7592s0001, Cagra.2197s0043, Cagra.1111s0017, Cagra.16701s0001, Cagra.1508s0083, Cagra.3356s0087, Cagra.2453s0011, Cagra.1194s0040, Cagra.0925s0051,
Cagra.2849s0017, Cagra.0757s0003, Cagra.4069s0004, Cagra.0542s0011, Cagra.0450s0002, Cagra.25489s0010, Cagra.0897s0004, Cagra.0917s0065, Cagra.20852s0001, Cagra.0542s0031, Cagra.3392s0021, Cagra.4395s0060, Cagra.2673s0001, Cagra.2897s0006, Cagra.1533s0010, Cagra.1626s0035, Cagra.0410s0014, Cagra.12607s0003, Cagra.4138s0001, Cagra.10445s0011, Cagra.16111s0009, Cagra.1508s0018, Cagra.1742s0008, Cagra.0342s0030, Cagra.2623s0001,
Cagra.1399s0009, Cagra.0110s0010, Cagra.3388s0006, Cagra.3883s0001, Cagra.0301s0004, Cagra.1561s0029, Cagra.1696s0036, Cagra.4239s0003, Cagra.0666s0021, Cagra.8372s0020, Cagra.1225s0078, Cagra.9128s0005, Cagra.0894s0003, Cagra.5414s0058, Cagra.1696s0042, Cagra.0026s0006, Cagra.1655s0004, Cagra.0684s0041, Cagra.4845s0006, Cagra.20534s0001, Cagra.4395s0220, Cagra.1952s0023, Cagra.0104s0019, Cagra.0796s0008

Regulon: Cagra.2662s0009 targets
